AGORA2 Barnesiella intestinihominis ERR2221140: Reactions with no subsystem
Organism: Barnesiella intestinihominis ERR2221140
12 reactions and 3 genes.

reaction | equation | compartment | EC | gene rule | PMID
ATPS4pp: ATP synthase (four protons for one ATP), periplasmatic | ADP [cytosol] + 4 H+ [periplasm] + phosphate [cytosol] → ATP [cytosol] + H2O [cytosol] + 3 H+ [cytosol] | several | - | - | -
CYTBDpp: cytochrome oxidase bd (ubiquinol-8: 2 protons), periplasmatic | 2 H+ [cytosol] + 0.5 O2 [cytosol] + Ubiquinol-8 [cytosol] → H2O [cytosol] + 2 H+ [periplasm] + Ubiquinone-8 [cytosol] | several | - | - | -
HYD1pp: hydrogenase (ubiquinone-8: 2 protons), periplasmatic | Hydrogen [cytosol] + 2 H+ [cytosol] + Ubiquinone-8 [cytosol] → 2 H+ [periplasm] + Ubiquinol-8 [cytosol] | several | - | - | -
HYD3: Hydrogenase (Demethylmenaquinone-8: 2 protons) | 2-Demethylmenaquinone 8 + Hydrogen → 2-Demethylmenaquinol 8 | cytosol | 1.12.99.6 | ERR2221140.contigs.RAST.CDS.612 and ERR2221140.contigs.RAST.CDS.611 | -
NADH5: NADH dehydrogenase (ubiquinone-8 ) | H+ + NADH + Ubiquinone-8 → NAD+ + Ubiquinol-8 | cytosol | 1.6.5.3 | ERR2221140.contigs.RAST.CDS.2162 | -
NADH6pp: NADH dehydrogenase (ubiquinone-8 & 3.5 protons), periplasmatic | 4.5 H+ [cytosol] + NADH [cytosol] + Ubiquinone-8 [cytosol] → 3.5 H+ [periplasm] + NAD+ [cytosol] + Ubiquinol-8 [cytosol] | several | - | - | -
NADH9: NADH dehydrogenase (demethylmenaquinone-8 & 0 protons) | 2-Demethylmenaquinone 8 + H+ + NADH → 2-Demethylmenaquinol 8 + NAD+ | cytosol | 1.6.5.3 | ERR2221140.contigs.RAST.CDS.2162 | -
NO3R1pp: Nitrate reductase (Ubiquinol-8), periplasmatic | 2 H+ [cytosol] + Nitrate [cytosol] + Ubiquinol-8 [cytosol] → H2O [cytosol] + 2 H+ [periplasm] + Nitrite [cytosol] + Ubiquinone-8 [cytosol] | several | - | - | -
CYTBD2pp: cytochrome oxidase bd (menaquinol-8: 2 protons), periplasmatic | 2 H+ [cytosol] + Menaquinol 8 [cytosol] + 0.5 O2 [cytosol] → H2O [cytosol] + 2 H+ [periplasm] + Menaquinone 8 [cytosol] | several | - | - | -
HYD2pp: Hydrogenase (menaquinone8: 2 protons), periplasmatic | Hydrogen [cytosol] + 2 H+ [cytosol] + Menaquinone 8 [cytosol] → 2 H+ [periplasm] + Menaquinol 8 [cytosol] | several | - | - | -
NADH10: NADH dehydrogenase (menaquinone-8 & 0 protons) | H+ + Menaquinone 8 + NADH → Menaquinol 8 + NAD+ | cytosol | 1.6.5.3 | ERR2221140.contigs.RAST.CDS.2162 | -
bio1 | 0.0030965 10-Formyltetrahydrofolate + 0.0030965 2-Demethylmenaquinone 8 + 0.0030965 5-Methyltetrahydrofolate + 0.0030965 acyl carrier protein + 0.025011 Peptidoglycan polymer (n subunits) + 0.0030965 Adenosylcobalamin + 0.42793 L-alanine + 0.0030965 S-Adenosyl-L-methionine + 0.2467 L-arginine + 0.20083 L-asparagine + 0.20083 L-aspartate + 40.1102 ATP + 0.0030965 calcium(2+) + 0.0030965 Chloride + 0.010648 cardiolipin (tetraoctadecanoyl, n-C18:0) + 0.010648 cardiolipin (14-methyl-hexadecanoyl, anteiso-C17) + 0.010648 cardiolipin (15-methyl-hexadecanoyl, iso-C17) + 0.0030965 CoA + 0.0030965 Co2+ + 0.025011 core oligosaccharide lipid A + 0.084104 CTP + 0.0030965 Cu2+ + 0.076147 L-cysteine + 0.018013 dATP + 0.014031 dCTP + 0.014031 dGTP + DNA replication + 0.02504 dTDP-L-rhamnose + 0.018013 dTTP + 0.0030965 FAD + 0.0030965 Fe2+ + 0.0030965 Fe3+ + 0.21909 L-glutamine + 0.21909 L-glutamate + 0.50987 Glycine + 0.0030965 Reduced glutathione + 0.13541 GTP + 35.5403 H2O + 0.079264 L-histidine + 0.2418 L-isoleucine + 0.0030965 potassium + 0.02504 KDO(2)-lipid IV(A) with laurate + 0.37539 L-leucine + 0.28544 L-lysine + 0.1278 L-methionine + 0.0030965 magnesium + 0.0030965 Mn2+ + 0.0030965 Menaquinone 8 + 0.0030965 NAD+ + 0.0030965 NADP+ + 0.010648 phosphatidylethanolamine (dioctadecanoyl, n-C18:0) + 0.010648 Phosphatidylethanolamine (14-methyl-hexadecanoyl, anteiso-C17) + 0.010648 Phosphatidylethanolamine (15-methyl-hexadecanoyl, iso-C17) + 0.010648 Phosphatidylglycerol (dioctadecanoyl, n-C18:0) + 0.010648 Phosphatidylglycerol (14-methyl-hexadecanoyl, anteiso-C17) + 0.010648 Phosphatidylglycerol (15-methyl-hexadecanoyl, iso-C17) + 0.15452 L-phenylalanine + 0.0030965 Protoheme + 0.18435 L-proline + Protein biosynthesis + 0.0030965 Putrescine + 0.0030965 Pyridoxal 5-phosphate + 0.0030965 Ubiquinone-8 + 0.0030965 Riboflavin + RNA transcription + 0.17946 L-serine + 0.0030965 Siroheme + 0.0030965 sulfate + 0.0030965 Spermidine + 0.0030965 5,6,7,8-Tetrahydrofolate + 0.0030965 Thiamine diphosphate + 0.21107 L-threonine + 0.047202 L-tryptophan + 0.12068 L-tyrosine + 0.025011 Undecaprenyl diphosphate + 0.090832 UTP + 0.35223 L-valine + 0.0030965 Zinc → 0.025011 Peptidoglycan polymer (n-1 subunits) + 40 ADP + 0.0030965 apoprotein + Produced biomass + 0.0030965 Cobinamide + 0.0030965 5,6-Dimethylbenzimidazole + 40 H+ + 39.9969 phosphate + 0.48461 Diphosphate | cytosol | - | - | -

Genes: ERR2221140.contigs.RAST.CDS.612, ERR2221140.contigs.RAST.CDS.611, ERR2221140.contigs.RAST.CDS.2162